# FAM111A
Organism: Homo sapiens
Evidence: text mining, prediction, high-throughput screens or automatic expansion of pathway diagrams; not curated as such by hand
Identifier: Q96PZ2
Protein name: Serine protease FAM111A

Text-mined or predicted regulation:
1. Transcription factors without a cited paper, each regulates transcription of FAM111A: CEBPA, CTCF, EGR1, ETS1 [PAZAR, DoRothEA confidence D]; E2F6, MAX [ENCODE-proximal]; IRF2 [HOCOMOCO, JASPAR, ReMap, DoRothEA confidence C]; STAT2 [ARACNe-GTEx, HOCOMOCO, ReMap, DoRothEA confidence B]; ZNF318 [ReMap, DoRothEA confidence D]